Organism: Nonomuraea mesophila. Proteins placed by automatic annotation (unreviewed entries).

Sub-pathway: (S)-malate from fumarate
Step 1 of 1: fumarate hydratase (EC 4.2.1.2). Genes: fumC (E1295_17390, A0A4V2ZAI8)
  (S)-malate = fumarate + H2O [RHEA:12460]

Sub-pathway: isocitrate from oxaloacetate
Step 1 of 2: citrate synthase (unknown stereospecificity) (EC 2.3.3.16); citrate (Si)-synthase (EC 2.3.3.1). Genes: E1295_01090 (A0A4R5FYM6)
  oxaloacetate + acetyl-CoA + H2O = citrate + CoA + H(+) [RHEA:16845]
Step 2 of 2: aconitate hydratase (EC 4.2.1.3). Genes: acnA (E1295_19430, A0A4R5FGX3)
  citrate = D-threo-isocitrate [RHEA:10336]

Sub-pathway: succinyl-CoA from 2-oxoglutarate (dehydrogenase route)
Step 1 of 1: dihydrolipoyllysine-residue succinyltransferase (EC 2.3.1.61); oxoglutarate dehydrogenase (succinyl-transferring) (EC 1.2.4.2). Genes: E1295_38510 (A0A4R5EG15)
  N(6)-[(R)-dihydrolipoyl]-L-lysyl-[protein] + succinyl-CoA = N(6)-[(R)-S(8)-succinyldihydrolipoyl]-L-lysyl-[protein] + CoA [RHEA:15213]
  N(6)-[(R)-lipoyl]-L-lysyl-[protein] + 2-oxoglutarate + H(+) = N(6)-[(R)-S(8)-succinyldihydrolipoyl]-L-lysyl-[protein] + CO2 [RHEA:12188]

Sub-pathway: succinate from succinyl-CoA (ligase route)
Step 1 of 1: succinate--CoA ligase (ADP-forming) (EC 6.2.1.5); succinate--CoA ligase (GDP-forming) (EC 6.2.1.4). Genes: sucD (E1295_19080, A0A4R5FHF2), sucC (E1295_19085, A0A4R5FHJ1), sucD (E1295_06740, A0A4R5FVW7), sucC (E1295_06735, A0A4V2ZBJ8)
  succinate + ATP + CoA = succinyl-CoA + ADP + phosphate [RHEA:17661]
  GTP + succinate + CoA = succinyl-CoA + GDP + phosphate [RHEA:22120]

Not placed at a step:
Other members. Genes: E1295_46595 (A0A4R5E3E5), E1295_32980 (A0A4R5EWV6), E1295_23560 (A0A4R5FBF2)

Pathway: tricarboxylic acid cycle (carbohydrate metabolism) in Nonomuraea mesophila.
